Gut microbiome atlas model msp_0509: Amino sugar and nucleotide sugar metabolism
Organism: Evtepia gabavorus (metagenomic species pangenome msp_0509)
12 reactions.
The model file names no subsystems; reactions are grouped by the subsystem or pathway that their identifiers have in BiGG, VMH, KEGG or MetaCyc, so a group may be only a fragment of its pathway.

1. Hexosaminidase, EC 3.2.1.52
   H2O + Chitobiose => 2 N-Acetyl-D-glucosamine  (cytosol)

2. N-Acetylneuraminate pyruvate-lyase, EC 4.1.3.3
   Neu5Ac <=> Pyruvate + N-Acetyl-D-mannosamine  (cytosol)

3. ATP:D-glucosamine phosphotransferase, EC 2.7.1.1, 2.7.1.8
   ATP + GLUM => ADP + D-Glucosamine phosphate  (cytosol)

4. D-Glucosamine 1-phosphate 1,6-phosphomutase, EC 5.4.2.10, 5.4.2.2
   D-Glucosamine1-phosphate <=> D-Glucosamine phosphate  (cytosol)

5. Acetyl-CoA:D-glucosamine-1-phosphate N-acetyltransferase, EC 2.3.1.157, 2.3.1.4
   Acetyl-CoA + D-Glucosamine1-phosphate => CoA + H+ + N-Acetyl-D-glucosamine1-phosphate  (cytosol)

6. UTP:N-acetyl-alpha-D-glucosamine-1-phosphate uridylyltransferase, EC 2.7.7.23
   UTP + N-Acetyl-D-glucosamine1-phosphate <=> PPi + UDP-N-acetylglucosamine  (cytosol)

7. UDP-N-acetyl-D-glucosamine 2-epimerase, EC 5.1.3.14
   UDP-N-acetylglucosamine <=> UDP-N-acetyl-D-mannosamine  (cytosol)

8. rxn01953, EC 3.1.4.-, 5.1.3.14
   H2O + UDP-N-acetyl-D-mannosamine => UDP + N-Acetyl-D-mannosamine  (cytosol)

9. UDP-N-acetyl-D-mannosamine:NAD+ 1-oxidoreductase, EC 1.1.1.-
   H2O + 2 NAD + UDP-N-acetyl-D-mannosamine => 2 NADH + 3 H+ + UDP-N-acetyl-D-mannosaminouronate  (cytosol)

10. Phosphoenolpyruvate:UDP-N-acetyl-D-glucosamine, EC 2.5.1.7
   UDP-N-acetylglucosamine + Phosphoenolpyruvate <=> Phosphate + H+ + UDP-N-acetylglucosamine enolpyruvate  (cytosol)

11. UDP-N-acetylmuramate:NADP+ oxidoreductase, EC 1.1.1.158
   NADH + H+ + UDP-N-acetylglucosamine enolpyruvate => NAD + UDP-MurNAc  (cytosol)

12. UDP-N-acetylmuramate:NADP+ oxidoreductase, EC 1.1.1.158
   NADPH + H+ + UDP-N-acetylglucosamine enolpyruvate => NADP + UDP-MurNAc  (cytosol)